Pathway: Glycerolipid metabolism - Malacoplasma iowae
KEGG pathway miw00561
Organism: Malacoplasma iowae (Prokaryotes > Bacteria > Mycoplasmatota > Malacoplasma)
Projected from a reference pathway through KEGG orthologs, so not all of it need apply to this organism.
Class: Metabolism > Lipid metabolism

[Reactions]
* 1-Acyl-sn-glycerol 3-phosphate => Phosphatidate. Phosphatidate + CoA <=> 1-Acyl-sn-glycerol 3-phosphate + Acyl-CoA (R02241, EC 2.3.1.51). Catalysed by 1-acyl-sn-glycerol-3-phosphate acyltransferase: EER00_03960.
* Glycerol => sn-Glycerol 3-phosphate. ATP + Glycerol <=> ADP + sn-Glycerol 3-phosphate (R00847, EC 2.7.1.30). Catalysed by glycerol kinase: glpK (EER00_02980).
* Acyl phosphate + sn-Glycerol 3-phosphate => 1-Acyl-sn-glycerol 3-phosphate. Acyl phosphate + sn-Glycerol 3-phosphate <=> 1-Acyl-sn-glycerol 3-phosphate + Orthophosphate (R12241, EC 2.3.1.275). Catalysed by acyl phosphate:glycerol-3-phosphate acyltransferase: plsY (EER00_00640).
* D-Glyceraldehyde <=> D-Glycerate. D-Glyceraldehyde + NAD+ + H2O <=> D-Glycerate + NADH + H+ (R01752, EC 1.2.1.3). Catalysed by aldehyde dehydrogenase (NAD+): EER00_00720, EER00_01560.
* Acyl-[acyl-carrier protein] => Acyl phosphate. Acyl-[acyl-carrier protein] + Orthophosphate <=> Acyl phosphate + Acyl-carrier protein (R12240, EC 2.3.1.274). Catalysed by phosphate acyltransferase: plsX (EER00_04475).
